Pyrimidine salvage in Nocardioides JS614

Genome GCF_000015265.1 (Actinomycetota); 9 of 11 orthologous groups present.

- Cdd, Cytidine deaminase (COG0295; EC 3.5.4.5): NOCA_RS11115 (WP_011755372.1, 116 aa), NOCA_RS19395 (WP_011756970.1, 133 aa), NOCA_RS22675 (WP_011757617.1, 147 aa)
  (1) cytidine + H2O + H(+) = uridine + NH4(+). (2) 2'-deoxycytidine + H2O + H(+) = 2'-deoxyuridine + NH4(+)
- SsnA, Cytosine deaminase (COG0402; EC 3.5.4.1): NOCA_RS04840 (WP_011754152.1, 444 aa), NOCA_RS08975 (WP_011754957.1, 423 aa), NOCA_RS09635 (WP_197687717.1, 456 aa), NOCA_RS09650 (WP_158305653.1, 455 aa), NOCA_RS22215 (WP_011757526.1, 483 aa), NOCA_RS23675 (WP_011757812.1, 430 aa), NOCA_RS26120 (WP_011757532.1, 465 aa)
  cytosine + H2O + H(+) = uracil + NH4(+)
- Upp, Uracil phosphoribosyltransferase (COG0035; EC 2.4.2.9): NOCA_RS02790 (WP_011753771.1, 213 aa)
  UMP + diphosphate = 5-phospho-alpha-D-ribose 1-diphosphate + uracil
- PyrR, Uracil phosphoribosyltransferase (COG2065; EC 2.4.2.9): NOCA_RS13765 (WP_238383351.1, 197 aa)
  UMP + diphosphate = 5-phospho-alpha-D-ribose 1-diphosphate + uracil
- Udk, Uridine kinase (COG0572; EC 2.7.1.48): NOCA_RS13900 (WP_011755900.1, 184 aa), NOCA_RS19360 (WP_011756964.1, 203 aa)
  (1) uridine + ATP = UMP + ADP + H(+). (2) cytidine + ATP = CMP + ADP + H(+)
- DeoA, Thymidine phosphorylase (COG0213; EC 2.4.2.4): NOCA_RS19385 (WP_011756968.1, 428 aa)
  thymidine + phosphate = 2-deoxy-alpha-D-ribose 1-phosphate + thymine
- NrdA, Ribonucleotide reductase alpha subunit (COG0209; EC 1.17.4.1): NOCA_RS20745 (WP_011757242.1, 956 aa)
  a 2'-deoxyribonucleoside 5'-diphosphate + [thioredoxin]-disulfide + H2O = a ribonucleoside 5'-diphosphate + [thioredoxin]-dithiol
- Tdk, Thymidine kinase (COG1435; EC 2.7.1.21): NOCA_RS16260 (WP_011756358.1, 217 aa)
  thymidine + ATP = dTMP + ADP + H(+)
- URH1, Pyrimidine-specific ribonucleoside hydrolase (COG1957; EC 3.2.2.8): NOCA_RS04155 (WP_011754034.1, 329 aa)
  a pyrimidine ribonucleoside + H2O = a pyrimidine nucleobase + D-ribose
Not found in this genome: NrdB (COG0208), Udp (COG2820)
